Biosynthesis of unsaturated fatty acids in Henningerozyma blattae
Subsystem of ecModel_batch_curated (Yeast-Species-GEMs, ec_Tetrapisispora_blattae_GEM), a genome-scale metabolic model of Henningerozyma blattae. It holds 88 reactions and 10 genes.

reaction | equation | compartment | EC | gene rule | PMID
r_0100: acetyl-CoA C-acyltransferase (palmitoyl-CoA) | 3-oxooctadecanoyl-CoA + CoA -> acetyl-CoA + palmitoyl-CoA | peroxisome | 2.3.1.16 | I2H4D5_TETBL | -
r_0123: acyl-CoA oxidase (hexadecanoyl-CoA) | oxygen + palmitoyl-CoA -> hexadec-2-enoyl-CoA + hydrogen peroxide | peroxisome | 1.3.3.6 | I2H9C7_TETBL | -
r_0847: peroxisomal acyl-CoA thioesterase | H2O + palmitoyl-CoA -> CoA + H+ + palmitate | peroxisome | 3.1.2.2 | I2H819_TETBL | -
r_0101: acetyl-CoA C-acyltransferase (tetracosanoyl-CoA) | 3-oxohexacosanoyl-CoA + CoA -> acetyl-CoA + tetracosanoyl-CoA | peroxisome | 2.3.1.16 | I2H4D5_TETBL | -
r_2241: acyl-CoA oxidase (tetracosanoyl-CoA) | oxygen + tetracosanoyl-CoA -> hydrogen peroxide + trans-tetracos-2-enoyl-CoA | peroxisome | 1.3.3.6 | I2H9C7_TETBL | -
r_0102: acetyl-CoA C-acyltransferase (myristoyl-CoA) | 3-oxopalmitoyl-CoA + CoA -> acetyl-CoA + myristoyl-CoA | peroxisome | 2.3.1.16 | I2H4D5_TETBL | -
r_0125: acyl-CoA oxidase (tetradecanoyl-CoA) | myristoyl-CoA + oxygen -> hydrogen peroxide + trans-tetradec-2-enoyl-CoA | peroxisome | 1.3.3.6 | I2H9C7_TETBL | -
r_0848: peroxisomal acyl-CoA thioesterase | H2O + myristoyl-CoA -> CoA + H+ + myristate | peroxisome | 3.1.2.2 | I2H819_TETBL | -
r_0105: acetyl-CoA C-acyltransferase (lauroyl-CoA) | 3-oxotetradecanoyl-CoA + CoA -> acetyl-CoA + lauroyl-CoA | peroxisome | 2.3.1.16 | I2H4D5_TETBL | -
r_0121: acyl-CoA oxidase (dodecanoyl-CoA) | lauroyl-CoA + oxygen -> hydrogen peroxide + trans-dodec-2-enoyl-CoA | peroxisome | 1.3.3.6 | I2H9C7_TETBL | -
r_0845: peroxisomal acyl-CoA thioesterase | H2O + lauroyl-CoA -> CoA + H+ + laurate | peroxisome | 3.1.2.2 | I2H819_TETBL | -
r_0106: acetyl-CoA C-acyltransferase (octanoyl-CoA) | 3-oxodecanoyl-CoA + CoA -> acetyl-CoA + octanoyl-CoA | peroxisome | 2.3.1.16 | I2H4D5_TETBL | -
r_0850: peroxisomal acyl-CoA thioesterase | H2O + octanoyl-CoA -> CoA + H+ + octanoate | peroxisome | 3.1.2.2 | I2H819_TETBL | -
r_2238: acyl-CoA oxidase (octanoyl-CoA) | octanoyl-CoA + oxygen -> hydrogen peroxide + trans-oct-2-enoyl-CoA | peroxisome | 1.3.3.6 | I2H9C7_TETBL | -
r_0107: acetyl-CoA C-acyltransferase (decanoyl-CoA) | 3-oxolauroyl-CoA + CoA -> acetyl-CoA + decanoyl-CoA | peroxisome | 2.3.1.16 | I2H4D5_TETBL | -
r_0120: acyl-CoA oxidase (decanoyl-CoA) | decanoyl-CoA + oxygen -> hydrogen peroxide + trans-dec-2-enoyl-CoA | peroxisome | 1.3.3.6 | I2H9C7_TETBL | -
r_0844: peroxisomal acyl-CoA thioesterase | decanoyl-CoA + H2O -> CoA + decanoate + H+ | peroxisome | 3.1.2.2 | I2H819_TETBL | -
r_0122: acyl-CoA oxidase (hexacosanoyl-CoA) | hexacosanoyl-CoA + oxygen -> hydrogen peroxide + trans-hexacos-2-enoyl-CoA | peroxisome | 1.3.3.6 | I2H9C7_TETBL | -
r_2145: 3-oxoacyl-ACP reductase (3-hydroxybutanoyl-ACP) | H+ + NADPH + acetoacetyl-ACP -> NADP(+) + 3-hydroxybutanoyl-ACP | mitochondrion | 1.1.1.100 | I2H6X6_TETBL | -
r_2146: 3-oxoacyl-ACP reductase (3-hydroxyhexanoyl-ACP) | H+ + NADPH + 3-oxo-hexanoyl-ACP -> NADP(+) + 3-hydroxyhexanoyl-ACP | mitochondrion | 1.1.1.100 | I2H6X6_TETBL | -
r_2147: 3-oxoacyl-ACP reductase (3-hydroxyoctanoyl-ACP) | H+ + NADPH + 3-oxo-octanoyl-ACP -> NADP(+) + 3-hydroxyoctanoyl-ACP | mitochondrion | 1.1.1.100 | I2H6X6_TETBL | -
r_2234: peroxisomal acyl-CoA thioesterase (16:1) | H2O + palmitoleoyl-CoA(4-) -> CoA + H+ + palmitoleate | peroxisome | 3.1.2.2 | I2H819_TETBL | -
r_2235: peroxisomal acyl-CoA thioesterase (18:1) | H2O + oleoyl-CoA -> CoA + H+ + oleate | peroxisome | 3.1.2.2 | I2H819_TETBL | -
r_2242: acyl-CoA oxidase (palmitoleoyl-CoA) | oxygen + palmitoleoyl-CoA(4-) -> hydrogen peroxide + trans-2,cis-9-hexadecadienoyl-CoA | peroxisome | 1.3.3.6 | I2H9C7_TETBL | -
r_2245: acyl-CoA oxidase (oleoyl-CoA) | oleoyl-CoA + oxygen -> hydrogen peroxide + trans-2,cis-9-octadecadienoyl-CoA | peroxisome | 1.3.3.6 | I2H9C7_TETBL | -
r_2283: acetyl-CoA C-acyltransferase (acetyl-CoA) | CoA + acetoacetyl-CoA -> 2 acetyl-CoA | peroxisome | 2.3.1.16 | I2H4D5_TETBL | -
r_2284: acetyl-CoA C-acyltransferase (butanoyl-CoA) | CoA + 3-oxohexanoyl-CoA -> acetyl-CoA + butanoyl-CoA | peroxisome | 2.3.1.16 | I2H4D5_TETBL | -
r_2232: peroxisomal acyl-CoA thioesterase (4:0) | H2O + butanoyl-CoA -> CoA + H+ + butyrate | peroxisome | 3.1.2.2 | I2H819_TETBL | -
r_2236: acyl-CoA oxidase (butanoyl-CoA) | oxygen + butanoyl-CoA -> hydrogen peroxide + but-2-enoyl-CoA | peroxisome | 1.3.3.6 | I2H9C7_TETBL | -
r_2285: acetyl-CoA C-acyltransferase (hexanoyl-CoA) | CoA + 3-oxooctanoyl-CoA -> acetyl-CoA + hexanoyl-CoA | peroxisome | 2.3.1.16 | I2H4D5_TETBL | -
r_2233: peroxisomal acyl-CoA thioesterase (6:0) | H2O + hexanoyl-CoA -> CoA + H+ + hexanoate | peroxisome | 3.1.2.2 | I2H819_TETBL | -
r_2237: acyl-CoA oxidase (hexanoyl-CoA) | oxygen + hexanoyl-CoA -> hydrogen peroxide + trans-hex-2-enoyl-CoA | peroxisome | 1.3.3.6 | I2H9C7_TETBL | -
r_2286: acetyl-CoA C-acyltransferase (stearoyl-CoA) | CoA + 3-oxoicosanoyl-CoA -> acetyl-CoA + stearoyl-CoA | peroxisome | 2.3.1.16 | I2H4D5_TETBL | -
r_0124: acyl-CoA oxidase (octadecanoyl-CoA) | oxygen + stearoyl-CoA -> hydrogen peroxide + trans-octadec-2-enoyl-CoA | peroxisome | 1.3.3.6 | I2H9C7_TETBL | -
r_0849: peroxisomal acyl-CoA thioesterase | H2O + stearoyl-CoA -> CoA + H+ + stearate | peroxisome | 3.1.2.2 | I2H819_TETBL | -
r_2287: acetyl-CoA C-acyltransferase (icosanoyl-CoA) | CoA + 3-oxodocosanoyl-CoA -> acetyl-CoA + icosanoyl-CoA | peroxisome | 2.3.1.16 | I2H4D5_TETBL | -
r_2239: acyl-CoA oxidase (icosanoyl-CoA) | oxygen + icosanoyl-CoA -> hydrogen peroxide + trans-icos-2-enoyl-CoA | peroxisome | 1.3.3.6 | I2H9C7_TETBL | -
r_2288: acetyl-CoA C-acyltransferase (docosanoyl-CoA) | CoA + 3-oxotetracosanoyl-CoA -> acetyl-CoA + docosanoyl-CoA | peroxisome | 2.3.1.16 | I2H4D5_TETBL | -
r_2240: acyl-CoA oxidase (docosanoyl-CoA) | oxygen + docosanoyl-CoA -> hydrogen peroxide + trans-docos-2-enoyl-CoA | peroxisome | 1.3.3.6 | I2H9C7_TETBL | -
r_2289: acetyl-CoA C-acyltransferase (cis-tetradec-7-enoyl-CoA) | CoA + 3-oxo-cis-hexadec-9-enoyl-CoA -> acetyl-CoA + cis-tetradec-7-enoyl-CoA | peroxisome | 2.3.1.16 | I2H4D5_TETBL | -
r_2243: acyl-CoA oxidase (cis-tetradec-7-enoyl-CoA) | oxygen + cis-tetradec-7-enoyl-CoA -> hydrogen peroxide + trans-2,cis-7-tetradecadienoyl-CoA | peroxisome | 1.3.3.6 | I2H9C7_TETBL | -
r_2290: acetyl-CoA C-acyltransferase (cis-dodec-5-enoyl-CoA) | CoA + 3-oxo-cis-tetradec-7-enoyl-CoA -> acetyl-CoA + cis-dodec-5-enoyl-CoA | peroxisome | 2.3.1.16 | I2H4D5_TETBL | -
r_2244: acyl-CoA oxidase (cis-dodec-5-enoyl-CoA) | oxygen + cis-dodec-5-enoyl-CoA -> hydrogen peroxide + trans-2,cis-5-dodecadienoyl-CoA | peroxisome | 1.3.3.6 | I2H9C7_TETBL | -
r_2291: acetyl-CoA C-acyltransferase (cis-dec-3-enoyl-CoA) | CoA + 3-oxo-cis-dodec-5-enoyl-CoA -> acetyl-CoA + cis-dec-3-enoyl-CoA | peroxisome | 2.3.1.16 | I2H4D5_TETBL | -
r_2292: acetyl-CoA C-acyltransferase (cis-hexadec-7-enoyl-CoA) | CoA + 3-oxo-cis-octadec-9-enoyl-CoA -> acetyl-CoA + cis-hexadec-7-enoyl-CoA | peroxisome | 2.3.1.16 | I2H4D5_TETBL | -
r_2246: acyl-CoA oxidase (cis-hexadec-7-enoyl-CoA) | oxygen + cis-hexadec-7-enoyl-CoA -> hydrogen peroxide + trans-2,cis-7-hexadecadienoyl-CoA | peroxisome | 1.3.3.6 | I2H9C7_TETBL | -
r_2293: acetyl-CoA C-acyltransferase (cis-tetradec-5-enoyl-CoA) | CoA + 3-oxo-cis-hexadec-7-enoyl-CoA -> acetyl-CoA + cis-tetradec-5-enoyl-CoA | peroxisome | 2.3.1.16 | I2H4D5_TETBL | -
r_2247: acyl-CoA oxidase (cis-tetradec-5-enoyl-CoA) | oxygen + cis-tetradec-5-enoyl-CoA -> hydrogen peroxide + trans-2,cis-5-tetradecadienoyl-CoA | peroxisome | 1.3.3.6 | I2H9C7_TETBL | -
r_2294: acetyl-CoA C-acyltransferase (cis-dodec-3-enoyl-CoA) | CoA + 3-oxo-cis-tetradec-5-enoyl-CoA -> acetyl-CoA + cis-dodec-3-enoyl-CoA | peroxisome | 2.3.1.16 | I2H4D5_TETBL | -
r_2175: trans-2-enoyl-CoA reductase (n-C14:0CoA) | H+ + NADPH + trans-tetradec-2-enoyl-CoA -> myristoyl-CoA + NADP(+) | endoplasmic reticulum membrane | 1.3.1.93 | I2GY07_TETBL | -
r_2176: trans-2-enoyl-CoA reductase (n-C16:0CoA) | H+ + NADPH + trans-hexadec-2-enoyl-CoA -> palmitoyl-CoA + NADP(+) | endoplasmic reticulum membrane | 1.3.1.93 | I2GY07_TETBL | -
r_2156No1: elongase II (3-oxooctadecanoyl-CoA) (No1) | malonyl-CoA [endoplasmic reticulum membrane] + H+ [endoplasmic reticulum membrane] + palmitoyl-CoA [endoplasmic reticulum membrane] + 3.8052e-05 prot_I2H9R8 [cytoplasm] -> CO2 [endoplasmic reticulum membrane] + CoA [endoplasmic reticulum membrane] + 3-oxooctadecanoyl-CoA [endoplasmic reticulum membrane] | several | - | I2H9R8_TETBL | -
r_2182No1: palmitoyl-CoA desaturase (n-C16:0CoA -> n-C16:1CoA), ER membrane (No1) | H+ [endoplasmic reticulum membrane] + palmitoyl-CoA [endoplasmic reticulum membrane] + oxygen [endoplasmic reticulum membrane] + NADH [endoplasmic reticulum membrane] + 0.00055556 prot_I2H216 [cytoplasm] -> 2 H2O [endoplasmic reticulum membrane] + palmitoleoyl-CoA(4-) [endoplasmic reticulum membrane] + NAD [endoplasmic reticulum membrane] | several | - | I2H216_TETBL | -
r_2177: trans-2-enoyl-CoA reductase (n-C18:0CoA) | H+ + NADPH + trans-octadec-2-enoyl-CoA -> stearoyl-CoA + NADP(+) | endoplasmic reticulum membrane | 1.3.1.93 | I2GY07_TETBL | -
arm_r_2157: elongase II or III (3-oxoicosanoyl-CoA) (arm) | malonyl-CoA + H+ + stearoyl-CoA -> pmet_r_2157 | endoplasmic reticulum membrane | - | I2H980_TETBL or I2H1Z8_TETBL or I2H9R8_TETBL | -
r_2157No1: elongase II or III (3-oxoicosanoyl-CoA) (No1) | pmet_r_2157 [endoplasmic reticulum membrane] + 3.8052e-05 prot_I2H980 [cytoplasm] -> CO2 [endoplasmic reticulum membrane] + CoA [endoplasmic reticulum membrane] + 3-oxoicosanoyl-CoA [endoplasmic reticulum membrane] | several | - | I2H980_TETBL | -
r_2157No2: elongase II or III (3-oxoicosanoyl-CoA) (No2) | pmet_r_2157 [endoplasmic reticulum membrane] + 3.8052e-05 prot_I2H1Z8 [cytoplasm] -> CO2 [endoplasmic reticulum membrane] + CoA [endoplasmic reticulum membrane] + 3-oxoicosanoyl-CoA [endoplasmic reticulum membrane] | several | - | I2H1Z8_TETBL | -
r_2157No3: elongase II or III (3-oxoicosanoyl-CoA) (No3) | 3.8052e-05 prot_I2H9R8 [cytoplasm] + pmet_r_2157 [endoplasmic reticulum membrane] -> CO2 [endoplasmic reticulum membrane] + CoA [endoplasmic reticulum membrane] + 3-oxoicosanoyl-CoA [endoplasmic reticulum membrane] | several | - | I2H9R8_TETBL | -
r_2183No1: stearoyl-CoA desaturase (n-C18:0CoA -> n-C18:1CoA), ER membrane (No1) | H+ [endoplasmic reticulum membrane] + stearoyl-CoA [endoplasmic reticulum membrane] + oxygen [endoplasmic reticulum membrane] + NADH [endoplasmic reticulum membrane] + 0.00079365 prot_I2H216 [cytoplasm] -> 2 H2O [endoplasmic reticulum membrane] + NAD [endoplasmic reticulum membrane] + oleoyl-CoA [endoplasmic reticulum membrane] | several | - | I2H216_TETBL | -
r_2178: trans-2-enoyl-CoA reductase (n-C20:0CoA) | H+ + NADPH + trans-icos-2-enoyl-CoA -> icosanoyl-CoA + NADP(+) | endoplasmic reticulum membrane | 1.3.1.93 | I2GY07_TETBL | -
arm_r_2158: elongase II or III (3-oxodocosanoyl-CoA) (arm) | malonyl-CoA + H+ + icosanoyl-CoA -> pmet_r_2158 | endoplasmic reticulum membrane | - | I2H980_TETBL or I2H1Z8_TETBL or I2H9R8_TETBL | -
r_2158No1: elongase II or III (3-oxodocosanoyl-CoA) (No1) | 3.8052e-05 prot_I2H980 [cytoplasm] + pmet_r_2158 [endoplasmic reticulum membrane] -> CO2 [endoplasmic reticulum membrane] + CoA [endoplasmic reticulum membrane] + 3-oxodocosanoyl-CoA [endoplasmic reticulum membrane] | several | - | I2H980_TETBL | -
r_2158No2: elongase II or III (3-oxodocosanoyl-CoA) (No2) | 3.8052e-05 prot_I2H1Z8 [cytoplasm] + pmet_r_2158 [endoplasmic reticulum membrane] -> CO2 [endoplasmic reticulum membrane] + CoA [endoplasmic reticulum membrane] + 3-oxodocosanoyl-CoA [endoplasmic reticulum membrane] | several | - | I2H1Z8_TETBL | -
r_2158No3: elongase II or III (3-oxodocosanoyl-CoA) (No3) | 3.8052e-05 prot_I2H9R8 [cytoplasm] + pmet_r_2158 [endoplasmic reticulum membrane] -> CO2 [endoplasmic reticulum membrane] + CoA [endoplasmic reticulum membrane] + 3-oxodocosanoyl-CoA [endoplasmic reticulum membrane] | several | - | I2H9R8_TETBL | -
r_2179: trans-2-enoyl-CoA reductase (n-C22:0CoA) | H+ + NADPH + trans-docos-2-enoyl-CoA -> docosanoyl-CoA + NADP(+) | endoplasmic reticulum membrane | 1.3.1.93 | I2GY07_TETBL | -
arm_r_2159: elongase II or III (3-oxotetracosanoyl-CoA) (arm) | malonyl-CoA + H+ + docosanoyl-CoA -> pmet_r_2159 | endoplasmic reticulum membrane | - | I2H980_TETBL or I2H1Z8_TETBL or I2H9R8_TETBL | -
r_2159No1: elongase II or III (3-oxotetracosanoyl-CoA) (No1) | 3.8052e-05 prot_I2H980 [cytoplasm] + pmet_r_2159 [endoplasmic reticulum membrane] -> CO2 [endoplasmic reticulum membrane] + CoA [endoplasmic reticulum membrane] + 3-oxotetracosanoyl-CoA [endoplasmic reticulum membrane] | several | - | I2H980_TETBL | -
r_2159No2: elongase II or III (3-oxotetracosanoyl-CoA) (No2) | 3.8052e-05 prot_I2H1Z8 [cytoplasm] + pmet_r_2159 [endoplasmic reticulum membrane] -> CO2 [endoplasmic reticulum membrane] + CoA [endoplasmic reticulum membrane] + 3-oxotetracosanoyl-CoA [endoplasmic reticulum membrane] | several | - | I2H1Z8_TETBL | -
r_2159No3: elongase II or III (3-oxotetracosanoyl-CoA) (No3) | 3.8052e-05 prot_I2H9R8 [cytoplasm] + pmet_r_2159 [endoplasmic reticulum membrane] -> CO2 [endoplasmic reticulum membrane] + CoA [endoplasmic reticulum membrane] + 3-oxotetracosanoyl-CoA [endoplasmic reticulum membrane] | several | - | I2H9R8_TETBL | -
r_2180: trans-2-enoyl-CoA reductase (n-C24:0CoA) | H+ + NADPH + trans-tetracos-2-enoyl-CoA -> tetracosanoyl-CoA + NADP(+) | endoplasmic reticulum membrane | 1.3.1.93 | I2GY07_TETBL | -
arm_r_2160: elongase III (3-oxohexacosanoyl-CoA) (arm) | malonyl-CoA + H+ + tetracosanoyl-CoA -> pmet_r_2160 | endoplasmic reticulum membrane | - | I2H980_TETBL or I2H1Z8_TETBL | -
r_2160No1: elongase III (3-oxohexacosanoyl-CoA) (No1) | 3.8052e-05 prot_I2H980 [cytoplasm] + pmet_r_2160 [endoplasmic reticulum membrane] -> CO2 [endoplasmic reticulum membrane] + CoA [endoplasmic reticulum membrane] + 3-oxohexacosanoyl-CoA [endoplasmic reticulum membrane] | several | - | I2H980_TETBL | -
r_2160No2: elongase III (3-oxohexacosanoyl-CoA) (No2) | 3.8052e-05 prot_I2H1Z8 [cytoplasm] + pmet_r_2160 [endoplasmic reticulum membrane] -> CO2 [endoplasmic reticulum membrane] + CoA [endoplasmic reticulum membrane] + 3-oxohexacosanoyl-CoA [endoplasmic reticulum membrane] | several | - | I2H1Z8_TETBL | -
r_2181: trans-2-enoyl-CoA reductase (n-C26:0CoA) | H+ + NADPH + trans-hexacos-2-enoyl-CoA -> NADP(+) + hexacosanoyl-CoA | endoplasmic reticulum membrane | 1.3.1.93 | I2GY07_TETBL | -
r_2168No1: B-hydroxyacyl-CoA dehydratase (trans-tetradec-2-enoyl-CoA) (No1) | (S)-3-hydroxytetradecanoyl-CoA [endoplasmic reticulum membrane] + 1.382e-10 prot_I2H147 [cytoplasm] -> H2O [endoplasmic reticulum membrane] + trans-tetradec-2-enoyl-CoA [endoplasmic reticulum membrane] | several | - | I2H147_TETBL | -
r_2168_REVNo1: B-hydroxyacyl-CoA dehydratase (trans-tetradec-2-enoyl-CoA) (reversible) (No1) | H2O [endoplasmic reticulum membrane] + trans-tetradec-2-enoyl-CoA [endoplasmic reticulum membrane] + 1.382e-10 prot_I2H147 [cytoplasm] -> (S)-3-hydroxytetradecanoyl-CoA [endoplasmic reticulum membrane] | several | - | I2H147_TETBL | -
r_2169No1: B-hydroxyacyl-CoA dehydratase (trans-hexadec-2-enoyl-CoA) (No1) | (S)-3-hydroxypalmitoyl-CoA [endoplasmic reticulum membrane] + 1.382e-10 prot_I2H147 [cytoplasm] -> H2O [endoplasmic reticulum membrane] + trans-hexadec-2-enoyl-CoA [endoplasmic reticulum membrane] | several | - | I2H147_TETBL | -
r_2169_REVNo1: B-hydroxyacyl-CoA dehydratase (trans-hexadec-2-enoyl-CoA) (reversible) (No1) | H2O [endoplasmic reticulum membrane] + trans-hexadec-2-enoyl-CoA [endoplasmic reticulum membrane] + 1.382e-10 prot_I2H147 [cytoplasm] -> (S)-3-hydroxypalmitoyl-CoA [endoplasmic reticulum membrane] | several | - | I2H147_TETBL | -
r_2170No1: B-hydroxyacyl-CoA dehydratase (trans-octadec-2-enoyl-CoA) (No1) | 3-hydroxyoctadecanoyl-CoA [endoplasmic reticulum membrane] + 1.382e-10 prot_I2H147 [cytoplasm] -> H2O [endoplasmic reticulum membrane] + trans-octadec-2-enoyl-CoA [endoplasmic reticulum membrane] | several | - | I2H147_TETBL | -
r_2170_REVNo1: B-hydroxyacyl-CoA dehydratase (trans-octadec-2-enoyl-CoA) (reversible) (No1) | H2O [endoplasmic reticulum membrane] + trans-octadec-2-enoyl-CoA [endoplasmic reticulum membrane] + 1.382e-10 prot_I2H147 [cytoplasm] -> 3-hydroxyoctadecanoyl-CoA [endoplasmic reticulum membrane] | several | - | I2H147_TETBL | -
r_2171No1: B-hydroxyacyl-CoA dehydratase (trans-icos-2-enoyl-CoA) (No1) | 3-hydroxyicosanoyl-CoA [endoplasmic reticulum membrane] + 1.382e-10 prot_I2H147 [cytoplasm] -> H2O [endoplasmic reticulum membrane] + trans-icos-2-enoyl-CoA [endoplasmic reticulum membrane] | several | - | I2H147_TETBL | -
r_2171_REVNo1: B-hydroxyacyl-CoA dehydratase (trans-icos-2-enoyl-CoA) (reversible) (No1) | H2O [endoplasmic reticulum membrane] + trans-icos-2-enoyl-CoA [endoplasmic reticulum membrane] + 1.382e-10 prot_I2H147 [cytoplasm] -> 3-hydroxyicosanoyl-CoA [endoplasmic reticulum membrane] | several | - | I2H147_TETBL | -
r_2172No1: B-hydroxyacyl-CoA dehydratase (trans-docos-2-enoyl-CoA) (No1) | 3-hydroxydocosanoyl-CoA [endoplasmic reticulum membrane] + 1.382e-10 prot_I2H147 [cytoplasm] -> H2O [endoplasmic reticulum membrane] + trans-docos-2-enoyl-CoA [endoplasmic reticulum membrane] | several | - | I2H147_TETBL | -
r_2172_REVNo1: B-hydroxyacyl-CoA dehydratase (trans-docos-2-enoyl-CoA) (reversible) (No1) | H2O [endoplasmic reticulum membrane] + trans-docos-2-enoyl-CoA [endoplasmic reticulum membrane] + 1.382e-10 prot_I2H147 [cytoplasm] -> 3-hydroxydocosanoyl-CoA [endoplasmic reticulum membrane] | several | - | I2H147_TETBL | -
r_2173No1: B-hydroxyacyl-CoA dehydratase (trans-tetracos-2-enoyl-CoA) (No1) | 3-hydroxytetracosanoyl-CoA [endoplasmic reticulum membrane] + 1.382e-10 prot_I2H147 [cytoplasm] -> H2O [endoplasmic reticulum membrane] + trans-tetracos-2-enoyl-CoA [endoplasmic reticulum membrane] | several | - | I2H147_TETBL | -
r_2173_REVNo1: B-hydroxyacyl-CoA dehydratase (trans-tetracos-2-enoyl-CoA) (reversible) (No1) | H2O [endoplasmic reticulum membrane] + trans-tetracos-2-enoyl-CoA [endoplasmic reticulum membrane] + 1.382e-10 prot_I2H147 [cytoplasm] -> 3-hydroxytetracosanoyl-CoA [endoplasmic reticulum membrane] | several | - | I2H147_TETBL | -
r_2174No1: B-hydroxyacyl-CoA dehydratase (trans-hexacos-2-enoyl-CoA) (No1) | (S)-3-hydroxyhexacosanoyl-CoA [endoplasmic reticulum membrane] + 1.382e-10 prot_I2H147 [cytoplasm] -> H2O [endoplasmic reticulum membrane] + trans-hexacos-2-enoyl-CoA [endoplasmic reticulum membrane] | several | - | I2H147_TETBL | -
r_2174_REVNo1: B-hydroxyacyl-CoA dehydratase (trans-hexacos-2-enoyl-CoA) (reversible) (No1) | H2O [endoplasmic reticulum membrane] + trans-hexacos-2-enoyl-CoA [endoplasmic reticulum membrane] + 1.382e-10 prot_I2H147 [cytoplasm] -> (S)-3-hydroxyhexacosanoyl-CoA [endoplasmic reticulum membrane] | several | - | I2H147_TETBL | -